A KEGG organism pathway
Organism: Gaopeijia maritima (Prokaryotes > Bacteria > Gemmatimonadota > Gaopeijia)
Projected from a reference pathway through KEGG orthologs, so not all of it need apply to this organism.
Only part of this genome's gene assignments is listed here.

Reaction sequence 1 (genes listed for only part of it)
Step 1: Sulfur-carrier protein => Adenylyl-[sulfur-carrier protein]. Reaction R07459.
Step 2: Adenylyl-[sulfur-carrier protein] => Thiocarboxy-[sulfur-carrier protein]. Reaction R07461.
Step 3: New starting compound: Glycine => Iminoglycine. Glycine + Oxygen <=> Iminoglycine + Hydrogen peroxide (R07463, EC 1.4.3.19). Catalysed by glycine oxidase: thiO (V3331_07950).
Step 4: 1-Deoxy-D-xylulose 5-phosphate + Iminoglycine + Thiocarboxy-[sulfur-carrier protein] => 2-[(2R,5Z)-2-Carboxy-4-methylthiazol-5(2H)-ylidene]ethyl phosphate. 1-Deoxy-D-xylulose 5-phosphate + Iminoglycine + Thiocarboxy-[sulfur-carrier protein] <=> 2-[(2R,5Z)-2-Carboxy-4-methylthiazol-5(2H)-ylidene]ethyl phosphate + Sulfur-carrier protein + 2 H2O (R10247, EC 2.8.1.10). Catalysed by thiazole synthase: V3331_00765.
Step 5: 2-[(2R,5Z)-2-Carboxy-4-methylthiazol-5(2H)-ylidene]ethyl phosphate => 2-(2-Carboxy-4-methylthiazol-5-yl)ethyl phosphate. Reaction R09977.
Step 6: New starting compound: Aminoimidazole ribotide => 4-Amino-2-methyl-5-(phosphooxymethyl)pyrimidine. Aminoimidazole ribotide + S-Adenosyl-L-methionine <=> 4-Amino-2-methyl-5-(phosphooxymethyl)pyrimidine + 5'-Deoxyadenosine + L-Methionine + Formate + CO (R03472, EC 4.1.99.17). Catalysed by phosphomethylpyrimidine synthase: thiC (V3331_15435).
Step 7: 4-Amino-2-methyl-5-(phosphooxymethyl)pyrimidine => 4-Amino-5-hydroxymethyl-2-methylpyrimidine diphosphate. ATP + 4-Amino-2-methyl-5-(phosphooxymethyl)pyrimidine <=> ADP + 4-Amino-5-hydroxymethyl-2-methylpyrimidine diphosphate (R04509, EC 2.7.4.7). Catalysed by hydroxymethylpyrimidine/phosphomethylpyrimidine kinase: thiD (V3331_08660).
Step 8: 4-Amino-5-hydroxymethyl-2-methylpyrimidine diphosphate + 2-(2-Carboxy-4-methylthiazol-5-yl)ethyl phosphate => Thiamin monophosphate. Reaction R10712.
Step 9: Thiamin monophosphate => Thiamin diphosphate. ATP + Thiamin monophosphate <=> ADP + Thiamin diphosphate (R00617, EC 2.7.4.16). Catalysed by thiamine-monophosphate kinase: thiL (V3331_08165).

Further reactions
  Thiamin monophosphate => Thiamine. Thiamin monophosphate + H2O <=> Thiamine + Orthophosphate (R02135, EC 3.1.3.100). Catalysed by ribosome biogenesis GTPase / thiamine phosphate phosphatase: rsgA (V3331_12805).
  4-Amino-5-hydroxymethyl-2-methylpyrimidine => 4-Amino-2-methyl-5-(phosphooxymethyl)pyrimidine. ATP + 4-Amino-5-hydroxymethyl-2-methylpyrimidine <=> ADP + 4-Amino-2-methyl-5-(phosphooxymethyl)pyrimidine (R03471, EC 2.7.1.49). Catalysed by hydroxymethylpyrimidine/phosphomethylpyrimidine kinase: thiD.
  Thiamin diphosphate => Thiamin monophosphate. Thiamin diphosphate + H2O <=> Thiamin monophosphate + Orthophosphate (R00615, EC 3.6.1.-). Catalysed by ribosome biogenesis GTPase / thiamine phosphate phosphatase: rsgA.
  D-Glyceraldehyde 3-phosphate + Pyruvate => 1-Deoxy-D-xylulose 5-phosphate. Pyruvate + D-Glyceraldehyde 3-phosphate <=> 1-Deoxy-D-xylulose 5-phosphate + CO2 (R05636, EC 2.2.1.7). Catalysed by 1-deoxy-D-xylulose-5-phosphate synthase: dxs (V3331_04305).

The pathway described above: Thiamine metabolism - Gaopeijia maritima
KEGG pathway gmt00730
Class: Metabolism > Metabolism of cofactors and vitamins
